Phosphatidylcholine biosynthesis in Trichoderma asperellum CBS 433.97

Class: Phospholipid metabolism. Proteins placed by automatic annotation (unreviewed entries).

Member: phosphatidylethanolamine N-methyltransferase (EC 2.1.1.17). Genes: M441DRAFT_43553 (A0A2T3ZL50)
  a 1,2-diacyl-sn-glycero-3-phosphoethanolamine + S-adenosyl-L-methionine = a 1,2-diacyl-sn-glycero-3-phospho-N-methylethanolamine + S-adenosyl-L-homocysteine + H(+) [RHEA:11164]
Member: phosphatidyl-N-methylethanolamine N-methyltransferase (EC 2.1.1.71). Genes: M441DRAFT_340501 (A0A2T3ZGW4)
  a 1,2-diacyl-sn-glycero-3-phospho-N,N-dimethylethanolamine + S-adenosyl-L-methionine = a 1,2-diacyl-sn-glycero-3-phosphocholine + S-adenosyl-L-homocysteine + H(+) [RHEA:32739]
  a 1,2-diacyl-sn-glycero-3-phospho-N-methylethanolamine + S-adenosyl-L-methionine = a 1,2-diacyl-sn-glycero-3-phospho-N,N-dimethylethanolamine + S-adenosyl-L-homocysteine + H(+) [RHEA:32735]
